A KEGG organism pathway
Organism: Maribacter sp. HTCC2170 (Prokaryotes > Bacteria > Bacteroidota > Maribacter)
Projected from a reference pathway through KEGG orthologs, so not all of it need apply to this organism.

## Reactions
Thiamin monophosphate => Thiamin diphosphate. ATP + Thiamin monophosphate <=> ADP + Thiamin diphosphate (R00617, EC 2.7.4.16). Catalysed by thiamine-monophosphate kinase: FB2170_05310.
Thiamin monophosphate => Thiamine. Thiamin monophosphate + H2O <=> Thiamine + Orthophosphate (R02135, EC 3.1.3.1, 3.1.3.100). Catalysed by alkaline phosphatase: FB2170_00115; ribosome biogenesis GTPase / thiamine phosphate phosphatase: FB2170_09451, FB2170_17071.
Thiamin diphosphate => Thiamin monophosphate. Thiamin diphosphate + H2O <=> Thiamin monophosphate + Orthophosphate (R00615, EC 3.6.1.-). Catalysed by ribosome biogenesis GTPase / thiamine phosphate phosphatase: FB2170_09451, FB2170_17071.
Thiamin diphosphate => Thiamin triphosphate. Thiamin diphosphate + ADP <=> Thiamin triphosphate + AMP (R11319, EC 2.7.4.3). Catalysed by adenylate kinase: FB2170_02655.
D-Glyceraldehyde 3-phosphate + Pyruvate => 1-Deoxy-D-xylulose 5-phosphate. Pyruvate + D-Glyceraldehyde 3-phosphate <=> 1-Deoxy-D-xylulose 5-phosphate + CO2 (R05636, EC 2.2.1.7). Catalysed by 1-deoxy-D-xylulose-5-phosphate synthase: FB2170_04810.
[Enzyme]-cysteine + L-Cysteine => [Enzyme]-S-sulfanylcysteine. [Enzyme]-cysteine + L-Cysteine <=> [Enzyme]-S-sulfanylcysteine + L-Alanine (R07460, EC 2.8.1.7). Catalysed by cysteine desulfurase: FB2170_09161.

The pathway described above: Thiamine metabolism - Maribacter sp. HTCC2170
KEGG pathway fbc00730
Class: Metabolism > Metabolism of cofactors and vitamins
